MapMan bin: Carbohydrate metabolism > galactose metabolism
Species: Marchantia polymorpha
Database: MapMan bin assignment (MapMan store resource 538)
Identifier: 3.7
Parent bin: Carbohydrate metabolism
Child terms with annotated genes: Carbohydrate metabolism > galactose metabolism > D-galactokinase (2)

Carbohydrate metabolism > galactose metabolism > D-galactokinase (2):
mapoly0046s0013, mapoly0068s0036
